# Phvul.003G110100 targets

Organism: Phaseolus vulgaris
Source: PlantRegMap
Method: promoter motif matches that lie in conserved elements or pass the FunTFBS conservation filter

Targets with a functional binding site (FunTFBS) (2):
Phvul.003G256500 Phvul.002G043800

Targets with a motif in a conserved element (35):
Phvul.009G040700, Phvul.008G183000, Phvul.002G119400, Phvul.009G028800, Phvul.006G146900, Phvul.011G013900, Phvul.002G225400, Phvul.002G039200, Phvul.007G107100, Phvul.008G101800, Phvul.002G232600, Phvul.002G173600, Phvul.002G253800, Phvul.002G196800, Phvul.005G027100, Phvul.001G239000, Phvul.001G076400, Phvul.006G061900, Phvul.001G009800, Phvul.002G038900, Phvul.003G130600, Phvul.006G126000, Phvul.003G194300, Phvul.009G146700, Phvul.002G324900,
Phvul.001G025000, Phvul.005G124400, Phvul.001G245500, Phvul.001G030400, Phvul.006G133100, Phvul.007G200700, Phvul.008G272800, Phvul.003G196300, Phvul.002G021400, Phvul.011G053200
